Organism: Verruconis gallopava. Proteins placed by automatic annotation (unreviewed entries).

Sub-pathway: L-alpha-aminoadipate from 2-oxoglutarate
Step 1 of 5: homocitrate synthase (EC 2.3.3.14). Genes: PV09_01326 (A0A0D1Z636)
  acetyl-CoA + 2-oxoglutarate + H2O = (2R)-homocitrate + CoA + H(+) [RHEA:12929]
Step 3 of 5: homoaconitate hydratase (EC 4.2.1.36). Genes: PV09_07072 (A0A0D2A531)
  (2R,3S)-homoisocitrate = cis-homoaconitate + H2O [RHEA:15485]

Sub-pathway: L-lysine from L-alpha-aminoadipate (fungal route)
Step 1 of 3: L-2-aminoadipate reductase (EC 1.2.1.95); L-aminoadipate-semialdehyde dehydrogenase (EC 1.2.1.31). Genes: PV09_02687 (A0A0D2AHY9)
  (S)-2-amino-6-oxohexanoate + AMP + diphosphate + NADP(+) = L-2-aminoadipate + NADPH + ATP + H(+) [RHEA:46936]
  (S)-2-amino-6-oxohexanoate + NAD(+) + H2O = L-2-aminoadipate + NADH + 2 H(+) [RHEA:12308]
  (S)-2-amino-6-oxohexanoate + NADP(+) + H2O = L-2-aminoadipate + NADPH + 2 H(+) [RHEA:12304]
Step 3 of 3: saccharopine dehydrogenase (NAD(+), L-lysine-forming) (EC 1.5.1.7). Genes: PV09_05413 (A0A0D1XL97)
  L-saccharopine + NAD(+) + H2O = L-lysine + 2-oxoglutarate + NADH + H(+) [RHEA:12440]

Pathway: L-lysine biosynthesis via AAA pathway (amino-acid biosynthesis) in Verruconis gallopava.
